Glutathione biosynthesis in Reinekea marinisedimentorum

Class: Sulfur metabolism. Proteins placed by automatic annotation (unreviewed entries).

Sub-pathway: glutathione from L-cysteine and L-glutamate
Step 1 of 2: glutamate--cysteine ligase (EC 6.3.2.2). Genes: gshA (BCF53_101169, A0A4R3IDH6)
  L-cysteine + L-glutamate + ATP = gamma-L-glutamyl-L-cysteine + ADP + phosphate + H(+) [RHEA:13285]
Step 2 of 2: glutathione synthase (EC 6.3.2.3). Genes: gshB (BCF53_102249, A0A4R3IC35)
  gamma-L-glutamyl-L-cysteine + glycine + ATP = glutathione + ADP + phosphate + H(+) [RHEA:13557]
